# Chromatin organisation > post-translational histone modification > histone acetylation > HD1-type histone deacetylase family > class-I histone deacetylase activities > SNL-HDA19 histone deacetylase complex > deacetylase component HDA19

Organism: Arabidopsis thaliana
Source: MapMan bin assignment (MapMan store resource 532)

Genes assigned to this bin (2):
- HD1 (histone deacetylase 1)
- HDA6 (histone deacetylase 6)

Identifier: 12.3.2.3.1.2.1
Parent bin: Chromatin organisation > post-translational histone modification > histone acetylation > HD1-type histone deacetylase family > class-I histone deacetylase activities > SNL-HDA19 histone deacetylase complex
